Faecalibacterium prausnitzii 1

Carbohydrate-active enzymes of this genome, by CAZy family (locus or protein name [GenBank protein]).
Taxonomy ID: 853
Lineage: cellular organisms; Bacteria; Bacillati; Bacillota; Clostridia; Eubacteriales; Oscillospiraceae; Faecalibacterium
Glycoside Hydrolases (GH) in 44 proteins; GlycosylTransferases (GT) in 37 proteins; Carbohydrate Esterases (CE) in 5 proteins; Carbohydrate-Binding Modules (CBM) in 7 proteins

GH1
  ACO21Y_03450 [XRE02573.1]
  ACO21Y_03540 [XRE02590.1]
  ACO21Y_08710 [XRE00656.1]
  ACO21Y_03510 [XRE02584.1]
GH2
  ACO21Y_08625 [XRE00639.1]
  ACO21Y_01105 [XRE02138.1]
  ACO21Y_06110 [XRE03067.1]
  ACO21Y_01780 [XRE02266.1]
  ACO21Y_07710 [XRE03369.1]
  ACO21Y_04010 (UidA) [XRE02681.1]
GH3
  ACO21Y_07530 [XRE03335.1]
  ACO21Y_06130 [XRE03071.1]
  ACO21Y_13300 [XRE01490.1]
  ACO21Y_07535 [XRE03336.1]
GH13
  ACO21Y_12150 [XRE01280.1]
  ACO21Y_09535 [XRE00809.1]
  ACO21Y_08865 [XRE00685.1]
  ACO21Y_09485 (TreC) [XRE00799.1]
  ACO21Y_10485 [XRE00977.1]
GH23
  ACO21Y_13695 [XRE01567.1]
  ACO21Y_15530 [XRE01917.1]
  ACO21Y_06805 [XRE03200.1]
GH25
  ACO21Y_14635 [XRE01745.1]
  ACO21Y_04365 [XRE02748.1]
  ACO21Y_08070 [XRE00536.1]
GH28
  ACO21Y_03875 [XRE02654.1]
  ACO21Y_09560 [XRE00814.1]
GH31
  ACO21Y_15080 [XRE01831.1]
  ACO21Y_09530 [XRE00808.1]
GH32
  ACO21Y_08825 [XRE00677.1]
GH77
  ACO21Y_07655 (MalQ) [XRE03358.1]
  ACO21Y_01035 (MalQ) [XRE02124.1]
GH79
  ACO21Y_03275 [XRE02541.1]
GH94
  ACO21Y_03685 [XRE02617.1]
GH105
  ACO21Y_03870 [XRE02653.1]
GH112
  ACO21Y_10965 (GnpA) [XRE01061.1]
GH113
  ACO21Y_09265 [XRE00756.1]
GH130
  ACO21Y_09225 [XRE00748.1]
  ACO21Y_09235 [XRE00750.1]
GH172
  ACO21Y_01720 [XRE02254.1]
GH190
  ACO21Y_10315 [XRE00949.1]
GT1
  ACO21Y_13830 (fragment) [XRE01589.1]
  ACO21Y_03515 [XRE02585.1]
  ACO21Y_03445 [XRE02572.1]
  ACO21Y_13825 (PssD) (fragment) [XRE01588.1]
GT2
  ACO21Y_05205 [XRE02906.1]
  ACO21Y_03225 [XRE02531.1]
  ACO21Y_12270 [XRE01302.1]
  ACO21Y_09105 [XRE00732.1]
  ACO21Y_13845 [XRE01592.1]
  ACO21Y_11450 [XRE01150.1]
  ACO21Y_11895 [XRE01233.1]
  ACO21Y_02770 [XRE02443.1]
  ACO21Y_02590 [XRE02409.1]
  ACO21Y_02400 [XRE02375.1]
  ACO21Y_04595 [XRE02791.1]
GT2+GT2
  ACO21Y_04610 [XRE02794.1]
  ACO21Y_11890 [XRE01232.1]
GT4
  ACO21Y_11495 [XRE01159.1]
  ACO21Y_11515 [XRE01163.1]
  ACO21Y_03385 [XRE02562.1]
  ACO21Y_04585 [XRE02789.1]
  ACO21Y_02425 [XRE02380.1]
  ACO21Y_03730 [XRE02626.1]
  ACO21Y_11505 [XRE01161.1]
GT5
  ACO21Y_04340 [XRE02743.1]
GT14
  ACO21Y_13835 [XRE01590.1]
GT26
  ACO21Y_02430 [XRE02381.1]
GT28
  ACO21Y_08675 (MurG) [XRE00649.1]
GT32
  ACO21Y_02420 [XRE02379.1]
  ACO21Y_08160 [XRE00554.1]
GT35
  ACO21Y_12155 [XRE01281.1]
GT51
  ACO21Y_02960 [XRE02481.1]
  ACO21Y_13135 [XRE01458.1]
GT119
  ACO21Y_08670 [XRE00648.1]
  ACO21Y_03000 [XRE02489.1]
  ACO21Y_10995 [XRE01066.1]
GTnc
  ACO21Y_11500 [XRE01160.1]
CE2
  ACO21Y_09260 [XRE00755.1]
CE4
  ACO21Y_13710 [XRE01570.1]
CE8
  ACO21Y_08185 [XRE00559.1]
CE9
  ACO21Y_05560 (NagA) [XRE02971.1]
CE17
  ACO21Y_09270 [XRE00757.1]
CBM13
  ACO21Y_12800 [XRE01400.1]
  ACO21Y_08085 [XRE00539.1]
CBM48+GH13
  ACO21Y_05165 (PulA) [XRE02898.1]
  ACO21Y_04355 (GlgB) [XRE02746.1]
  ACO21Y_10480 (GlgB) [XRE00976.1]
CBM50
  ACO21Y_12325 [XRE01312.1]
  ACO21Y_06985 [XRE03236.1]